Chorismate biosynthesis in Chryseobacterium angstadtii

Class: Metabolic intermediate biosynthesis. Proteins placed by automatic annotation (unreviewed entries).

Sub-pathway: chorismate from D-erythrose 4-phosphate and phosphoenolpyruvate
Step 3 of 7: 3-dehydroquinate dehydratase (EC 4.2.1.10). Genes: aroQ (ACM46_01420, A0A0J7IJQ9)
  3-dehydroquinate = 3-dehydroshikimate + H2O [RHEA:21096]
Step 5 of 7: shikimate kinase (EC 2.7.1.71). Genes: aroK (ACM46_21075, A0A0J7HWQ1)
  shikimate + ATP = 3-phosphoshikimate + ADP + H(+) [RHEA:13121]
Step 6 of 7: 3-phosphoshikimate 1-carboxyvinyltransferase (EC 2.5.1.19). Genes: ACM46_19505 (A0A0J7HZ54)
  3-phosphoshikimate + phosphoenolpyruvate = 5-O-(1-carboxyvinyl)-3-phosphoshikimate + phosphate [RHEA:21256]
Step 7 of 7: chorismate synthase (EC 4.2.3.5). Genes: aroC (ACM46_07975, A0A0J7IHB7)
  5-O-(1-carboxyvinyl)-3-phosphoshikimate = chorismate + phosphate [RHEA:21020]
